Carbon fixation in photosynthetic organisms - Obesumbacterium proteus
KEGG pathway opo00710
Organism: Obesumbacterium proteus (Prokaryotes > Bacteria > Enterobacteria > Obesumbacterium)
Genes are placed on KEGG's reference pathway by orthology. The organism may not use every step.
Class: Metabolism > Energy metabolism

CAM (Crassulacean acid metabolism), dark (module M00168, complete in this genome)
(1) Phosphoenolpyruvate + CO2 => Oxaloacetate. Orthophosphate + Oxaloacetate <=> H2O + Phosphoenolpyruvate + CO2 (R00345, EC 4.1.1.31). Catalysed by phosphoenolpyruvate carboxylase: DSM2777_03415.
(2) Oxaloacetate => (S)-Malate. (S)-Malate + NAD+ <=> Oxaloacetate + NADH + H+ (R00342, EC 1.1.1.37). Catalysed by malate dehydrogenase: DSM2777_22950.

Reductive pentose phosphate cycle (Calvin cycle) (module M00165, partly present)
(1) CO2 + D-Ribulose 1,5-bisphosphate => 3-Phospho-D-glycerate. Reaction R00024. No gene is listed for this step.
(2) 3-Phospho-D-glycerate => 3-Phospho-D-glyceroyl phosphate. ATP + 3-Phospho-D-glycerate <=> ADP + 3-Phospho-D-glyceroyl phosphate (R01512, EC 2.7.2.3). Catalysed by phosphoglycerate kinase: DSM2777_21870.
(3) 3-Phospho-D-glyceroyl phosphate => D-Glyceraldehyde 3-phosphate. D-Glyceraldehyde 3-phosphate + Orthophosphate + NAD+ <=> 3-Phospho-D-glyceroyl phosphate + NADH + H+ (R01061, EC 1.2.1.12). Catalysed by glyceraldehyde 3-phosphate dehydrogenase (phosphorylating): DSM2777_10080.
(4) D-Glyceraldehyde 3-phosphate <=> Glycerone phosphate (R01015, EC 5.3.1.1). Catalysed by triosephosphate isomerase (TIM): DSM2777_03320.
(5) D-Glyceraldehyde 3-phosphate + Glycerone phosphate => D-Fructose 1,6-bisphosphate. D-Fructose 1,6-bisphosphate <=> Glycerone phosphate + D-Glyceraldehyde 3-phosphate (R01068, EC 4.1.2.13). Catalysed by fructose-bisphosphate aldolase, class II: DSM2777_21865; fructose-bisphosphate aldolase, class I: DSM2777_19315.
(6) D-Fructose 1,6-bisphosphate => D-Fructose 6-phosphate. D-Fructose 1,6-bisphosphate + H2O <=> D-Fructose 6-phosphate + Orthophosphate (R00762, EC 3.1.3.11). Catalysed by fructose-1,6-bisphosphatase II: DSM2777_03350; fructose-1,6-bisphosphatase I: DSM2777_22975.
(7) D-Fructose 6-phosphate + D-Glyceraldehyde 3-phosphate <=> D-Erythrose 4-phosphate + D-Xylulose 5-phosphate (R01067, EC 2.2.1.1). Catalysed by transketolase: DSM2777_18145, DSM2777_18150, DSM2777_21880.
(8) D-Erythrose 4-phosphate + Glycerone phosphate => Sedoheptulose 1,7-bisphosphate. Sedoheptulose 1,7-bisphosphate <=> Glycerone phosphate + D-Erythrose 4-phosphate (R01829, EC 4.1.2.13). Catalysed by fructose-bisphosphate aldolase, class II: DSM2777_21865; fructose-bisphosphate aldolase, class I: DSM2777_19315.
(9) From the product of step 7: D-Erythrose 4-phosphate + D-Fructose 6-phosphate => Sedoheptulose 7-phosphate + D-Glyceraldehyde 3-phosphate. Sedoheptulose 7-phosphate + D-Glyceraldehyde 3-phosphate <=> D-Erythrose 4-phosphate + D-Fructose 6-phosphate (R08575, EC 2.2.1.2). Catalysed by transaldolase: DSM2777_06835.
(10) From the product of step 8: Sedoheptulose 1,7-bisphosphate => Sedoheptulose 7-phosphate. Reaction R01845. No gene is listed for this step.
(11) Sedoheptulose 7-phosphate + D-Glyceraldehyde 3-phosphate <=> D-Ribose 5-phosphate + D-Xylulose 5-phosphate (R01641, EC 2.2.1.1). Catalysed by transketolase: DSM2777_18145, DSM2777_18150, DSM2777_21880.
(12) D-Ribose 5-phosphate <=> D-Ribulose 5-phosphate (R01056, EC 5.3.1.6). Catalysed by ribose 5-phosphate isomerase A: DSM2777_21840; ribose 5-phosphate isomerase B: DSM2777_18595.
(13) From the product of step 11: D-Xylulose 5-phosphate => D-Ribulose 5-phosphate. D-Ribulose 5-phosphate <=> D-Xylulose 5-phosphate (R01529, EC 5.1.3.1). Catalysed by ribulose-phosphate 3-epimerase: DSM2777_04885, DSM2777_18590.
(14) D-Ribulose 5-phosphate => D-Ribulose 1,5-bisphosphate. ATP + D-Ribulose 5-phosphate <=> ADP + D-Ribulose 1,5-bisphosphate (R01523, EC 2.7.1.19). Catalysed by phosphoribulokinase: DSM2777_05005.

Further reactions
  Oxaloacetate => Phosphoenolpyruvate. ATP + Oxaloacetate <=> ADP + Phosphoenolpyruvate + CO2 (R00341, EC 4.1.1.49). Catalysed by phosphoenolpyruvate carboxykinase (ATP): DSM2777_04805.
  (S)-Malate <=> Pyruvate + CO2. (S)-Malate + NADP+ <=> Pyruvate + CO2 + NADPH + H+ (R00216, EC 1.1.1.40). Catalysed by malate dehydrogenase (oxaloacetate-decarboxylating)(NADP+): DSM2777_19080.

Modules complete in this genome
  CAM (Crassulacean acid metabolism), dark (M00168)
